α-linolenate biosynthesis I (plants and red algae)

Organism: Zea mays CML103
Source: MaizeGDB_E2P2_CML103 E2P2 pathway table (computationally predicted pathway/genome database)

Reactions in order:
1. a [glycerolipid]-linoleate + 2 reduced ferredoxin [iron-sulfur] cluster + dioxygen + 2 H+ => a [glycerolipid]-α-linolenate + 2 oxidized ferredoxin [iron-sulfur] cluster + 2 H2O (EC 1.14.19.35; RXN-9667)
   enzyme: sn-2 acyl-lipid omega-3 desaturase (ferredoxin), encoded by Zm00021ab013500, Zm00021ab112350, Zm00021ab403350
2. a [glycerolipid]-linoleate + 2 ferrocytochrome b5 + dioxygen + 2 H+ => a [glycerolipid]-α-linolenate + 2 ferricytochrome b5 + 2 H2O (EC 1.14.19.25; RXN-16046)
   no enzyme is linked to this step in the database

Genes (3): Zm00021ab013500, Zm00021ab112350, Zm00021ab403350

Identifier: PWY-5997
Pathway class: α-Linolenate Biosynthesis
Linked pathways: a [glycerolipid]-α-linolenate -> arachidonate biosynthesis I (6-desaturase, lower eukaryotes)
Evidence in the reference record: computational

Summary (from the reference record of this pathway):
General Background α-linolenate (often refferred to as simply linolenate) is a polyunsaturated fatty acid (18:3) that is an important constituent of plant membranes. It is also known as an ω-3 fatty acid, referring to the position of the first double bond from the methyl end of the fatty acid. Seed oils are the richest sources of α-linolenate, especially those of rapeseed (canola), soybeans, walnuts, flaxseed (Linseed), perilla, chia and hemp. It is also common in the lipids that are found in thylakoid membranes in the green leaves of broadleaf plants, and in cyanobacteria and alga [PMID 4621688, 414660]. α-linolenate is an essential fatty acid for animals, and is considered an essential dietary requirement for all mammals. About This Pathway In all plant tissues, the major glycerolipids are first synthesized using only palmityl (16:0) and oleoyl (18:1) acyl groups, the products of the plastidic saturated fatty acid synthesis (see palmitate biosynthesis II (bacteria and plants), stearate biosynthesis II (plants) and oleate biosynthesis I (plants)). Subsequent desaturation of the fatty acids to the highly unsaturated forms typical of the membranes of plant cells is carried while they are already attached to lipids. Most of the oleoyl-[acp] is released from the [acp]-moiety and exported from the plastid to the endoplasmic reticulum (ER), and is converted to oleoyl-CoA in the process by the plastidic acyl-CoA synthetase. The oleoyl-CoA is incorporated into lipids, forming a 1,2-diacyl-sn-glycerol-3-phosphate, a diacylglycerol, and a phosphatidylcholine. Further desaturation of the oleoyl groups to linoleoyl groups in the ER occurrs while incorporated into lipids. The first step, which produces a lipid linoleoyl group, is catalyzed by the fatty acyl Δ15 desaturase (endoplasmic reticulum), encoded by the FAD2 gene. The second step, which produces a lipid α-linolenoyl group, is catalyzed by the FAD3-encoded fatty acyl Δ15 desaturase (endoplasmic reticulum). A smaller portion of the oleoyl-[acp] molecules can be incorporated into a 1,2-diacyl-sn-glycerol-3-phosphate and a diacylglycerol within the chloroplast. In this case, the desaturation to a lipid linoleoyl group occurs by a plastidic desaturase, which is encoded by the FAD6 gene, and further desaturation into a lipid α-linolenoyl group is catalyzed by two plastidic desaturases, encoded by the FAD7 and FAD8 genes [PMID 12232435, 11814526].
